SNARE interactions in vesicular transport - Bombus vosnesenskii (yellow-faced bumblebee)
KEGG pathway bvk04130
Organism: Bombus vosnesenskii (yellow-faced bumblebee) (Eukaryotes > Animals > Insects > Hymenoptera)
The steps and any description are KEGG's general ones. This genome's genes are matched to them by orthology.
Class: Genetic Information Processing > Folding, sorting and degradation

Interactions and regulation (reference wiring, genes placed by orthology):
nSyb/Syb activates 117235385 [STX1A]/117236381 [STX1A].
117232094 [VAMP4] activates 117235385 [STX1A]/117236381 [STX1A].
117232094 [VAMP4] activates the complex of Syx16 + 117242124 [STX6] + Vti1a/Vti1b.
Ykt6 activates the complex of Vti1a/Vti1b + Syx8 + Syx7.
Bet1 activates the complex of Sec22 + Membrin + Syx5.
Sec22 activates the complex of Sec20 + Use1 + Syx18.

Genes:
117235385: syntaxin-like [K04560]
117236381: syntaxin-1A isoform X1 [K04560]
Syx7 (117235182): syntaxin-7 [K08488]
Syx16 (117232022): syntaxin-16 isoform X1 [K08489]
Syx5 (117234374): syntaxin-5 [K08490]
Syx17 (117235115): syntaxin-17 [K08491]
Syx18 (117231518): syntaxin-18 [K08492]
Vti1a (117233520): vesicle transport through interaction with t-SNAREs homolog 1A-like [K08493]
Vti1b (117243542): vesicle transport through interaction with t-SNAREs homolog 1B-like [K08493]
Gos28 (117232666): Golgi SNAP receptor complex member 1 isoform X1 [K08495]
Membrin (117232203): Golgi SNAP receptor complex member 2 [K08496]
Sec20 (117240200): vesicle transport protein SEC20 [K08497]
117242124: syntaxin-6 isoform X1 [K08498]
Syx8 (117237398): syntaxin-8 [K08501]
Bet1 (117234678): BET1 homolog [K08504]
Use1 (117239120): vesicle transport protein USE1 isoform X1 [K08507]
Snap29 (117239361): synaptosomal-associated protein 29 [K08509]
nSyb (117243189): vesicle-associated membrane protein 2 isoform X1 [K13504]
Syb (117243192): synaptobrevin-1-like [K13504]
117232094: vesicle-associated membrane protein 4-like isoform X1 [K08513]
Vamp7 (117236944): vesicle-associated membrane protein 7 [K08515]
Ykt6 (117242632): synaptobrevin homolog YKT6 [K08516]
Sec22 (117230296): vesicle-trafficking protein SEC22b-B [K08517]
